Nucleotide excision repair - Serratia plymuthica AS9
KEGG pathway srr03420
Organism: Serratia plymuthica AS9 (Prokaryotes > Bacteria > Enterobacteria > Serratia)
Genes are placed on KEGG's reference pathway by orthology. The organism may not use every step.
Class: Genetic Information Processing > Replication and repair

[Genes]
- SerAS9_1949: transcription-repair coupling factor [K03723; EC 5.6.2.4]
- SerAS9_4543: UvrABC system protein A [K03701]
- SerAS9_1284: UvrABC system protein B [K03702]
- SerAS9_1798: UvrABC system protein C [K03703]
- SerAS9_0147: DNA helicase II [K03657; EC 5.6.2.4]
- SerAS9_4973: DNA polymerase I [K02335; EC 2.7.7.7]
- SerAS9_3635: DNA ligase [K01972; EC 6.5.1.2]
